# Lysine biosynthesis - Leptotrichia hofstadii
KEGG pathway lhf00300
Organism: Leptotrichia hofstadii (Prokaryotes > Bacteria > Fusobacteriota > Leptotrichia)
Derived from the reference map by orthology, which does not show that the pathway is active here.
Class: Metabolism > Amino acid metabolism

Lysine biosynthesis, acetyl-DAP pathway, aspartate => lysine (module M00525, partly present):
1. L-Aspartate => 4-Phospho-L-aspartate. ATP + L-Aspartate <=> ADP + 4-Phospho-L-aspartate (R00480, EC 2.7.2.4). Catalysed by aspartate kinase: JCM16775_1118, JCM16775_1456.
2. 4-Phospho-L-aspartate => L-Aspartate 4-semialdehyde. L-Aspartate 4-semialdehyde + Orthophosphate + NADP+ <=> 4-Phospho-L-aspartate + NADPH + H+ (R02291, EC 1.2.1.11). Catalysed by aspartate-semialdehyde dehydrogenase: JCM16775_1828.
3. L-Aspartate 4-semialdehyde => (2S,4S)-4-Hydroxy-2,3,4,5-tetrahydrodipicolinate. L-Aspartate 4-semialdehyde + Pyruvate <=> (2S,4S)-4-Hydroxy-2,3,4,5-tetrahydrodipicolinate + H2O (R10147, EC 4.3.3.7). Catalysed by 4-hydroxy-tetrahydrodipicolinate synthase: JCM16775_1122.
4. (2S,4S)-4-Hydroxy-2,3,4,5-tetrahydrodipicolinate => 2,3,4,5-Tetrahydrodipicolinate. 2,3,4,5-Tetrahydrodipicolinate + NAD+ + H2O <=> (2S,4S)-4-Hydroxy-2,3,4,5-tetrahydrodipicolinate + NADH + H+ (R04198, EC 1.17.1.8). Catalysed by 4-hydroxy-tetrahydrodipicolinate reductase: JCM16775_1884. Alternatively: 2,3,4,5-Tetrahydrodipicolinate + NADP+ + H2O <=> (2S,4S)-4-Hydroxy-2,3,4,5-tetrahydrodipicolinate + NADPH + H+ (R04199, EC 1.17.1.8). Catalysed by 4-hydroxy-tetrahydrodipicolinate reductase: JCM16775_1884.
5. 2,3,4,5-Tetrahydrodipicolinate => N-Acetyl-L-2-amino-6-oxopimelate. 2,3,4,5-Tetrahydrodipicolinate + Acetyl-CoA + H2O <=> N-Acetyl-L-2-amino-6-oxopimelate + CoA (R04364, EC 2.3.1.89). Catalysed by tetrahydrodipicolinate N-acetyltransferase: JCM16775_2050.
6. N-Acetyl-L-2-amino-6-oxopimelate => N6-Acetyl-LL-2,6-diaminoheptanedioate. N6-Acetyl-LL-2,6-diaminoheptanedioate + 2-Oxoglutarate <=> N-Acetyl-L-2-amino-6-oxopimelate + L-Glutamate (R04467, EC 2.6.1.-). Catalysed by aminotransferase: JCM16775_1794.
7. N6-Acetyl-LL-2,6-diaminoheptanedioate <=> LL-2,6-Diaminoheptanedioate. Reaction R02733. No gene is listed for this step.
8. LL-2,6-Diaminoheptanedioate <=> meso-2,6-Diaminoheptanedioate (R02735, EC 5.1.1.7). Catalysed by diaminopimelate epimerase: JCM16775_1121.
9. meso-2,6-Diaminoheptanedioate => L-Lysine. meso-2,6-Diaminoheptanedioate <=> L-Lysine + CO2 (R00451, EC 4.1.1.20). Catalysed by diaminopimelate decarboxylase: JCM16775_1117.

Further reactions:
- N-Succinyl-2-L-amino-6-oxoheptanedioate <=> N-Succinyl-LL-2,6-diaminoheptanedioate. N-Succinyl-LL-2,6-diaminoheptanedioate + 2-Oxoglutarate <=> N-Succinyl-2-L-amino-6-oxoheptanedioate + L-Glutamate (R04475, EC 2.6.1.17). Catalysed by acetylornithine/N-succinyldiaminopimelate aminotransferase: JCM16775_1898.
- meso-2,6-Diaminoheptanedioate => UDP-N-acetylmuramoyl-L-alanyl-gamma-D-glutamyl-meso-2,6-diaminopimelate. ATP + UDP-N-acetylmuramoyl-L-alanyl-D-glutamate + meso-2,6-Diaminoheptanedioate <=> ADP + Orthophosphate + UDP-N-acetylmuramoyl-L-alanyl-gamma-D-glutamyl-meso-2,6-diaminopimelate (R02788, EC 6.3.2.13). Catalysed by UDP-N-acetylmuramoyl-L-alanyl-D-glutamate--2,6-diaminopimelate ligase: JCM16775_0172.
- UDP-N-acetylmuramoyl-L-alanyl-gamma-D-glutamyl-meso-2,6-diaminopimelate => UDP-N-acetylmuramoyl-L-alanyl-D-glutamyl-6-carboxy-L-lysyl-D-alanyl-D-alanine. ATP + UDP-N-acetylmuramoyl-L-alanyl-gamma-D-glutamyl-meso-2,6-diaminopimelate + D-Alanyl-D-alanine <=> ADP + Orthophosphate + UDP-N-acetylmuramoyl-L-alanyl-D-glutamyl-6-carboxy-L-lysyl-D-alanyl-D-alanine (R04617, EC 6.3.2.10). Catalysed by UDP-N-acetylmuramoyl-tripeptide--D-alanyl-D-alanine ligase: JCM16775_2362.
- L-Homoserine <=> L-Aspartate 4-semialdehyde. L-Homoserine + NAD+ <=> L-Aspartate 4-semialdehyde + NADH + H+ (R01773, EC 1.1.1.3). Catalysed by homoserine dehydrogenase: JCM16775_1457.
- L-Homoserine <=> L-Aspartate 4-semialdehyde. L-Homoserine + NADP+ <=> L-Aspartate 4-semialdehyde + NADPH + H+ (R01775, EC 1.1.1.3). Catalysed by homoserine dehydrogenase: JCM16775_1457.

Compounds on the reference map, across all species:
Acetyl-CoA; 2-Oxoglutarate; L-Lysine; L-Aspartate; L-Homoserine; 2-Oxoadipate; L-Aspartate 4-semialdehyde; N6-(L-1,3-Dicarboxypropyl)-L-lysine; LL-2,6-Diaminoheptanedioate; meso-2,6-Diaminoheptanedioate; L-2-Aminoadipate; (R)-2-Hydroxybutane-1,2,4-tricarboxylate; 4-Phospho-L-aspartate; L-2-Amino-6-oxoheptanedioate; 2,3,4,5-Tetrahydrodipicolinate; (Z)-But-1-ene-1,2,4-tricarboxylate; L-2-Aminoadipate 6-semialdehyde; N6-Acetyl-LL-2,6-diaminoheptanedioate; N-Succinyl-LL-2,6-diaminoheptanedioate; N-Succinyl-2-L-amino-6-oxoheptanedioate; UDP-N-acetylmuramoyl-L-alanyl-gamma-D-glutamyl-meso-2,6-diaminopimelate; UDP-N-acetylmuramoyl-L-alanyl-D-glutamyl-6-carboxy-L-lysyl-D-alanyl-D-alanine; alpha-Aminoadipoyl-S-acyl enzyme; N-Acetyl-L-2-amino-6-oxopimelate; L-2-Aminoadipate adenylate; Homoisocitrate; L-Pyrrolysine; LysW-gamma-L-alpha-aminoadipate; LysW-gamma-L-alpha-aminoadipyl 6-phosphate; LysW-gamma-L-alpha-aminoadipate 6-semialdehyde; LysW-gamma-L-lysine; (2S,4S)-4-Hydroxy-2,3,4,5-tetrahydrodipicolinate; (2R,3R)-3-Methylornithine; (2R,3R)-3-Methylornithinyl-N6-lysine; (2R,3R)-3-Methylglutamyl-5-semialdehyde-N6-lysine

Related pathways:
- Glycolysis / Gluconeogenesis; Citrate cycle (TCA cycle); Alanine, aspartate and glutamate metabolism; Glycine, serine and threonine metabolism; Lysine degradation; Peptidoglycan biosynthesis; Pyruvate metabolism
